1,6-anhydro-N-acetylmuramate degradation in Chitinophaga agri

Class: Amino-sugar metabolism. Proteins placed by automatic annotation (unreviewed entries).

Member: anhydro-N-acetylmuramic acid kinase (EC 2.7.1.170). Genes: anmK (GWR21_13405, A0A6B9ZGG3)
  1,6-anhydro-N-acetyl-beta-muramate + ATP + H2O = N-acetyl-D-muramate 6-phosphate + ADP + H(+) [RHEA:24952]
